Organism: Muntiacus reevesi. Proteins placed by automatic annotation (unreviewed entries).

Other members. Genes: FD755_004614 (A0A5J5MSC5), FD755_016306 (A0A5N3XGX3), FD755_016337 (A0A5N3XJA4)

Pathway: glycogen metabolism (glycan biosynthesis) in Muntiacus reevesi.
